Phytohormone action > auxin > conjugation and degradation > indole-3-acetic acid dioxygenase
Fragaria vesca, MapMan bin assignment (PLAZA 5.0)

Identifier: 11.2.3.4
Parent bin: Phytohormone action > auxin > conjugation and degradation

Genes assigned to this bin (3):
- FvH4_1g09830
- FvH4_5g26041
- FvH4_4g14690
